EMBL GEMs Mycoplasma salivarium ATCC 23064: Membrane Lipid Metabolism
Organism: Mycoplasma salivarium ATCC 23064
5 reactions.
The model file names no subsystems; reactions are grouped by the subsystem or pathway that their identifiers have in BiGG, VMH, KEGG or MetaCyc, so a group may be only a fragment of its pathway.

1. Acetyl-CoA C-acetyltransferase, EC 2.3.1.9
   2 Acetyl-CoA <=> Acetoacetyl-CoA + CoA  (cytosol)

2. Acetyl-CoA carboxylase, EC 6.4.1.2
   Acetyl-CoA + ATP + Bicarbonate => ADP + H+ + Malonyl-CoA + Phosphate  (cytosol)

3. Malonyl-CoA-ACP transacylase, EC 2.3.1.86
   Acyl carrier protein + Malonyl-CoA <=> CoA + Malonyl-[acyl-carrier protein]  (cytosol)

4. Fatty acid biosynthesis (n-C12:0)
   Acetoacetyl-ACP + 14 H+ + 4 Malonyl-[acyl-carrier protein] + 10 NADPH => 4 Acyl carrier protein + 4 CO2 + Dodecanoyl-ACP (n-C12:0ACP) + 5 H2O + 10 NADP+  (cytosol)

5. Beta-ketoacyl-ACP synthase (2), EC 2.3.1.180
   Acetyl-CoA + H+ + Malonyl-[acyl-carrier protein] => Acetoacetyl-ACP + CO2 + CoA  (cytosol)